# Cell cycle organisation > cell cycle control > cyclin-dependent regulation > cyclin-dependent protein kinase inhibitor activities

Organism: Brassica napus
Source: MapMan bin assignment (PLAZA 5.0)

Cell cycle organisation > cell cycle control > cyclin-dependent regulation > cyclin-dependent protein kinase inhibitor activities > inhibitor (KRP/ICK) (27):
- A03p18270
- A03p41080
- A03p43950
- A03p47840
- A04p25250
- A05p12900
- A05p30470
- A06p03560
- A06p38880
- A08p20900
- A09p04640
- A09p43650
- A09p56750
- A09p56920
- C03p21320
- C03p50140
- C03p54300
- C04p16920
- C04p62310
- C05p46100
- C06p04600
- C07p39440
- C07p45820
- C08p07750
- C08p25700
- C08p39880
- C09p04950

Cell cycle organisation > cell cycle control > cyclin-dependent regulation > cyclin-dependent protein kinase inhibitor activities > inhibitor (SIM) (69):
A01p33890, A01p41700, A02p16670, A02p16700, A02p16720, A03p00680, A03p00720, A03p20750, A03p26230, A03p36610, A03p41960, A03p66680, A03p66690, A04p13490, A04p21920, A04p28780, A05p08350, A05p19650, A05p27810, A05p38650, A06p02550, A06p05240, A06p07510, A07p18870, A07p18880,
A07p19320, A07p37010, A08p35300, A08p35360, A08p35620, A09p03450, A09p17240, A10p06030, A10p33240, A10p33400, C01p43270, C02p00390, C02p27930, C02p27970, C02p27980, C03p00950, C03p24390, C03p31310, C03p44240, C03p51360, C03p89850, C04p10340, C04p22150, C04p23190, C04p47260,
C04p58060, C04p66070, C05p05520, C05p06300, C05p09080, C05p32690, C05p43150, C05p57520, C06p06520, C06p44580, C07p36820, C07p42390, C08p03110, C08p03480, C08p03530, C09p03670, C09p21300, C09p74150, C09p74310

Identifier: 13.1.1.3
Parent bin: Cell cycle organisation > cell cycle control > cyclin-dependent regulation
Child terms with annotated genes: Cell cycle organisation > cell cycle control > cyclin-dependent regulation > cyclin-dependent protein kinase inhibitor activities > inhibitor (KRP/ICK) (27); Cell cycle organisation > cell cycle control > cyclin-dependent regulation > cyclin-dependent protein kinase inhibitor activities > inhibitor (SIM) (69)
